Pathway: Glyoxylate and dicarboxylate metabolism - Thioclava electrotropha
KEGG pathway tec00630
Organism: Thioclava electrotropha (Prokaryotes > Bacteria > Alphaproteobacteria > Thioclava)
The steps and any description are KEGG's general ones. This genome's genes are matched to them by orthology.
Class: Metabolism > Carbohydrate metabolism

[Ethylmalonyl pathway (module M00373, complete in this genome)]
1. Acetyl-CoA => Acetoacetyl-CoA. 2 Acetyl-CoA <=> CoA + Acetoacetyl-CoA (R00238, EC 2.3.1.9). Catalysed by acetyl-CoA C-acetyltransferase: AKL02_000915, AKL02_001015, AKL02_008360, AKL02_016995, AKL02_018870.
2. Acetoacetyl-CoA => (R)-3-Hydroxybutanoyl-CoA. (R)-3-Hydroxybutanoyl-CoA + NADP+ <=> Acetoacetyl-CoA + NADPH + H+ (R01977, EC 1.1.1.36). Catalysed by acetoacetyl-CoA reductase: AKL02_017000.
3. (R)-3-Hydroxybutanoyl-CoA => Crotonoyl-CoA. (R)-3-Hydroxybutanoyl-CoA <=> Crotonoyl-CoA + H2O (R03027, EC 4.2.1.55). Catalysed by 3-hydroxybutyryl-CoA dehydratase: AKL02_007510.
4. Crotonoyl-CoA => (2S)-Ethylmalonyl-CoA. (2S)-Ethylmalonyl-CoA + NADP+ <=> Crotonoyl-CoA + CO2 + NADPH + H+ (R09291, EC 1.3.1.85). Catalysed by crotonyl-CoA carboxylase/reductase: ccrA (AKL02_018635).
5. (2S)-Ethylmalonyl-CoA <=> (2R)-Ethylmalonyl-CoA (R09979, EC 5.1.99.1). Catalysed by methylmalonyl-CoA/ethylmalonyl-CoA epimerase: mce (AKL02_016040).
6. (2R)-Ethylmalonyl-CoA <=> (2S)-Methylsuccinyl-CoA (R09292, EC 5.4.99.63). Catalysed by ethylmalonyl-CoA mutase: AKL02_018630.
7. (2S)-Methylsuccinyl-CoA => 2-Methylfumaryl-CoA. (2S)-Methylsuccinyl-CoA + Electron-transferring flavoprotein <=> 2-Methylfumaryl-CoA + Reduced electron-transferring flavoprotein (R09293, EC 1.3.8.12). Catalysed by (2S)-methylsuccinyl-CoA dehydrogenase: AKL02_018800.
8. 2-Methylfumaryl-CoA => L-erythro-3-Methylmalyl-CoA. L-erythro-3-Methylmalyl-CoA <=> 2-Methylfumaryl-CoA + H2O (R05076, EC 4.2.1.148). Catalysed by 2-methylfumaryl-CoA hydratase: AKL02_005540.
9. L-erythro-3-Methylmalyl-CoA => Propanoyl-CoA + Glyoxylate. Propanoyl-CoA + Glyoxylate <=> L-erythro-3-Methylmalyl-CoA (R00934, EC 4.1.3.24). Catalysed by malyl-CoA/(S)-citramalyl-CoA lyase: AKL02_016915.
10. Glyoxylate <=> L-Malyl-CoA. L-Malyl-CoA <=> Acetyl-CoA + Glyoxylate (R00473, EC 4.1.3.24). Catalysed by malyl-CoA/(S)-citramalyl-CoA lyase: AKL02_016915.
11. L-Malyl-CoA => (S)-Malate. L-Malyl-CoA + H2O <=> (S)-Malate + CoA (R10612, EC 3.1.2.30). Catalysed by (3S)-malyl-CoA thioesterase: AKL02_005525.
12. From the product of step 9: Propanoyl-CoA => (S)-Methylmalonyl-CoA. ATP + Propanoyl-CoA + HCO3- <=> ADP + Orthophosphate + (S)-Methylmalonyl-CoA (R01859, EC 6.4.1.3). Catalysed by propionyl-CoA carboxylase alpha subunit: AKL02_012760; propionyl-CoA carboxylase beta subunit: AKL02_012785.
13. (S)-Methylmalonyl-CoA => (R)-Methylmalonyl-CoA. (R)-Methylmalonyl-CoA <=> (S)-Methylmalonyl-CoA (R02765, EC 5.1.99.1). Catalysed by methylmalonyl-CoA/ethylmalonyl-CoA epimerase: mce.
14. (R)-Methylmalonyl-CoA <=> Succinyl-CoA (R00833, EC 5.4.99.2). Catalysed by methylmalonyl-CoA mutase: scpA (AKL02_012745).

[Photorespiration (module M00532, partly present)]
1. D-Ribulose 1,5-bisphosphate => 2-Phosphoglycolate + 3-Phospho-D-glycerate. D-Ribulose 1,5-bisphosphate + Oxygen <=> 3-Phospho-D-glycerate + 2-Phosphoglycolate (R03140, EC 4.1.1.39). Catalysed by ribulose-bisphosphate carboxylase large chain: AKL02_010375; ribulose-bisphosphate carboxylase small chain: AKL02_010380.
2. 2-Phosphoglycolate => Glycolate. 2-Phosphoglycolate + H2O <=> Glycolate + Orthophosphate (R01334, EC 3.1.3.18). Catalysed by phosphoglycolate phosphatase: AKL02_002815, AKL02_007125, AKL02_010415, AKL02_016565.
3. Glycolate + Oxygen <=> Glyoxylate + Hydrogen peroxide (R00475, EC 1.1.3.15). Catalysed by glycolate dehydrogenase FAD-linked subunit: AKL02_014080; glycolate dehydrogenase FAD-binding subunit: AKL02_014075; glycolate dehydrogenase iron-sulfur subunit: glcF (AKL02_014070).
4. Hydrogen peroxide => Oxygen. 2 Hydrogen peroxide <=> Oxygen + 2 H2O (R00009, EC 1.11.1.6). Catalysed by catalase: AKL02_004785.
5. From the product of step 3: Glyoxylate + L-Glutamate => 2-Oxoglutarate + Glycine. Glycine + 2-Oxoglutarate <=> Glyoxylate + L-Glutamate (R00372, EC 2.6.1.44). Catalysed by alanine-glyoxylate transaminase / serine-glyoxylate transaminase / serine-pyruvate transaminase: AKL02_015700, AKL02_017520.
* Alternative to step 5: Glyoxylate => Glycine. L-Alanine + Glyoxylate <=> Pyruvate + Glycine (R00369, EC 2.6.1.44). Catalysed by alanine-glyoxylate transaminase / serine-glyoxylate transaminase / serine-pyruvate transaminase: AKL02_015700, AKL02_017520.
6. Glycine => L-Serine. 5,10-Methylenetetrahydrofolate + Glycine + H2O <=> Tetrahydrofolate + L-Serine (R00945, EC 2.1.2.1). Catalysed by glycine hydroxymethyltransferase: AKL02_017155.
7. L-Serine + Glyoxylate <=> Hydroxypyruvate + Glycine (R00588, EC 2.6.1.45). Catalysed by alanine-glyoxylate transaminase / serine-glyoxylate transaminase / serine-pyruvate transaminase: AKL02_015700, AKL02_017520.
8. Hydroxypyruvate => D-Glycerate. D-Glycerate + NAD+ <=> Hydroxypyruvate + NADH + H+ (R01388, EC 1.1.1.26, 1.1.1.81). Catalysed by glyoxylate reductase: AKL02_016100; glyoxylate/hydroxypyruvate reductase: AKL02_015385. Alternatively: D-Glycerate + NADP+ <=> Hydroxypyruvate + NADPH + H+ (R01392, EC 1.1.1.79, 1.1.1.81). Catalysed by glyoxylate/hydroxypyruvate reductase: AKL02_015385.
9. D-Glycerate => 3-Phospho-D-glycerate. Reaction R01514. No gene is listed for this step.
10. From the product of step 7: Glycine => Ammonia. Glycine + Tetrahydrofolate + NAD+ <=> 5,10-Methylenetetrahydrofolate + Ammonia + CO2 + NADH + H+ (R01221, EC 1.4.1.27). Catalysed by glycine cleavage system P protein (glycine dehydrogenase): gcvP (AKL02_005840); dihydrolipoyl dehydrogenase: lpdA (AKL02_005470), AKL02_006470, lpdA (AKL02_007890); glycine cleavage system T protein (aminomethyltransferase): gcvT (AKL02_005830); glycine cleavage system H protein: gcvH (AKL02_005835).

[Glyoxylate cycle (module M00012, partly present)]
1. Acetyl-CoA + Oxaloacetate <=> Citrate. Citrate + CoA <=> Acetyl-CoA + H2O + Oxaloacetate (R00351, EC 2.3.3.1). Catalysed by citrate synthase: gltA (AKL02_013710).
2. Citrate <=> cis-Aconitate. Citrate <=> cis-Aconitate + H2O (R01325, EC 4.2.1.3). Catalysed by aconitate hydratase: acnA (AKL02_011830).
3. cis-Aconitate <=> Isocitrate. Isocitrate <=> cis-Aconitate + H2O (R01900, EC 4.2.1.3). Catalysed by aconitate hydratase: acnA.
4. Isocitrate => Glyoxylate. Reaction R00479. No gene is listed for this step.
5. Acetyl-CoA + Glyoxylate => (S)-Malate. (S)-Malate + CoA <=> Acetyl-CoA + H2O + Glyoxylate (R00472, EC 2.3.3.9). Catalysed by malate synthase: AKL02_012610. Alternatively: Reaction R00473 (AKL02_016915), as in step 10 of module M00373. Then: Reaction R10612 (AKL02_005525), as in step 11 of module M00373.
6. (S)-Malate <=> Oxaloacetate. (S)-Malate + NAD+ <=> Oxaloacetate + NADH + H+ (R00342, EC 1.1.1.37). Catalysed by malate dehydrogenase: AKL02_002845, mdh (AKL02_005510).

[Further reactions]
* L-Aspartate + Glyoxylate => Glycine + Oxaloacetate. Glycine + Oxaloacetate <=> Glyoxylate + L-Aspartate (R00373, EC 2.6.1.35). Catalysed by glycine---oxaloacetate transaminase: AKL02_015700.
* Formate <=> CO2. Formate + NAD+ <=> H+ + CO2 + NADH (R00519, EC 1.17.1.9). Catalysed by formate dehydrogenase major subunit: fdhF (AKL02_017270); formate dehydrogenase iron-sulfur subunit: AKL02_017275; formate dehydrogenase subunit delta: AKL02_017260; formate dehydrogenase subunit gamma: AKL02_017280.
* Glycolate <=> Glyoxylate. Glycolate + NADP+ <=> Glyoxylate + NADPH + H+ (R00465, EC 1.1.1.79). Catalysed by glyoxylate/hydroxypyruvate reductase: AKL02_015385.
* Glycolate => Glyoxylate. Glycolate + Acceptor <=> Glyoxylate + Reduced acceptor (R00476, EC 1.1.99.14). Catalysed by glycolate dehydrogenase FAD-linked subunit: AKL02_014080; glycolate dehydrogenase FAD-binding subunit: AKL02_014075; glycolate dehydrogenase iron-sulfur subunit: glcF.
* Glycolate <=> Glyoxylate. Glycolate + NAD+ <=> Glyoxylate + NADH + H+ (R00717, EC 1.1.1.26). Catalysed by glyoxylate reductase: AKL02_016100.
* L-Glutamate => L-Glutamine. ATP + L-Glutamate + Ammonia <=> ADP + Orthophosphate + L-Glutamine (R00253, EC 6.3.1.2). Catalysed by glutamine synthetase: AKL02_000205, AKL02_004235, AKL02_005755, glnA (AKL02_011720), AKL02_016200.
* Hydroxypyruvate <=> 2-Hydroxy-3-oxopropanoate (R01394, EC 5.3.1.22). Catalysed by hydroxypyruvate isomerase: AKL02_019495.
* D-Glycerate <=> 2-Hydroxy-3-oxopropanoate. D-Glycerate + NAD+ <=> 2-Hydroxy-3-oxopropanoate + NADH + H+ (R01745, EC 1.1.1.60). Catalysed by 2-hydroxy-3-oxopropionate reductase: AKL02_003640.
* D-Glycerate <=> 2-Hydroxy-3-oxopropanoate. D-Glycerate + NADP+ <=> 2-Hydroxy-3-oxopropanoate + NADPH + H+ (R01747, EC 1.1.1.60). Catalysed by 2-hydroxy-3-oxopropionate reductase: AKL02_003640.
* D-Glycerate => 2-Phospho-D-glycerate. D-Glycerate + ATP <=> 2-Phospho-D-glycerate + ADP (R08572, EC 2.7.1.165). Catalysed by glycerate 2-kinase: AKL02_013795.
* Acetate => Acetyl-CoA. ATP + Acetate + CoA <=> AMP + Diphosphate + Acetyl-CoA (R00235, EC 6.2.1.1). Catalysed by acetyl-CoA synthetase: acsA (AKL02_004555), AKL02_011465, acs (AKL02_016510).
* 4-Hydroxy-2-oxoglutarate <=> Pyruvate + Glyoxylate (R00470, EC 4.1.3.42). Catalysed by 2-dehydro-3-deoxyphosphogluconate aldolase / (4S)-4-hydroxy-2-oxoglutarate aldolase: eda (AKL02_013465).
* N-Formylderivatives => Formate. N-Formyl-L-glutamate + H2O <=> Formate + L-Glutamate (R00525, EC 3.5.1.68). Catalysed by N-formylglutamate deformylase: hutG (AKL02_003365).
* N-Formylderivatives => Formate. 10-Formyltetrahydrofolate + H2O <=> Formate + Tetrahydrofolate (R00944, EC 3.5.1.10). Catalysed by formyltetrahydrofolate deformylase: purU (AKL02_005985).
* meso-Tartaric acid <=> 2-Hydroxy-3-oxosuccinate. meso-Tartaric acid + NAD+ <=> 2-Hydroxy-3-oxosuccinate + NADH + H+ (R02545, EC 1.1.1.93). Catalysed by tartrate dehydrogenase/decarboxylase / D-malate dehydrogenase: AKL02_004360.
* (R,R)-Tartaric acid <=> 2-Hydroxy-3-oxosuccinate. (R,R)-Tartaric acid + NAD+ <=> 2-Hydroxy-3-oxosuccinate + NADH + H+ (R06180, EC 1.1.1.93). Catalysed by tartrate dehydrogenase/decarboxylase / D-malate dehydrogenase: AKL02_004360.

[Compounds on the reference map, across all species]
Oxygen; CO2; Ammonia; Pyruvate; Acetyl-CoA; L-Glutamate; 2-Oxoglutarate; Hydrogen peroxide; Acetate; Oxaloacetate; Glycine; Succinate; Glyoxylate; Formate; L-Glutamine; L-Serine; Succinyl-CoA; Propanoyl-CoA; Glycerone phosphate; Butanoyl-CoA; (S)-Malate; Citrate; Glycolate; Hydroxypyruvate; 3-Phospho-D-glycerate; Oxalate; D-Glycerate; Glycolaldehyde; Isocitrate; Oxalyl-CoA; Acetoacetyl-CoA; cis-Aconitate; meso-Tartaric acid; 2-Phospho-D-glycerate; (S)-Methylmalonyl-CoA; Formyl-CoA; Crotonoyl-CoA; Pentanoyl-CoA; (R,R)-Tartaric acid; Dihydroxyfumarate; 2-Phosphoglycolate; 4-Hydroxy-2-oxoglutarate; 2-Hydroxy-3-oxopropanoate; D-Ribulose 1,5-bisphosphate; (R)-Methylmalonyl-CoA; Ethylene glycol; Mesaconate; 3-Ethylmalate; 3-Oxalomalate; 3-Propylmalate; Formyl phosphate; 2-Hydroxy-3-oxoadipate; 2-Hydroxy-3-oxosuccinate; trans-2,3-Epoxysuccinate; (R)-3-Hydroxybutanoyl-CoA; L-threo-3-Methylaspartate; L-Malyl-CoA; L-erythro-3-Methylmalyl-CoA; 2-Methylfumaryl-CoA; N-Formylderivatives; (2S)-Ethylmalonyl-CoA; (2S)-Methylsuccinyl-CoA; (2R)-Ethylmalonyl-CoA; D-Ribulose 1-phosphate

[Modules complete in this genome]
* Ethylmalonyl pathway (M00373)
* Propanoyl-CoA metabolism, propanoyl-CoA => succinyl-CoA (M00741)
* Glycine cleavage system (M00621)

[Related pathways]
* Glycolysis / Gluconeogenesis; Citrate cycle (TCA cycle); Pentose phosphate pathway; Ascorbate and aldarate metabolism; Fatty acid degradation; Purine metabolism; Alanine, aspartate and glutamate metabolism; Glycine, serine and threonine metabolism; Pyruvate metabolism; Carbon fixation by Calvin cycle; Vitamin B6 metabolism; Nitrogen metabolism
